Organism: Psychrosphaera saromensis. Proteins placed by automatic annotation (unreviewed entries).

Sub-pathway: N(2)-acetyl-L-ornithine from L-glutamate
Step 1 of 4: amino-acid N-acetyltransferase (EC 2.3.1.1). Genes: argA (BTO11_14405, A0A2S7UXK2)
  L-glutamate + acetyl-CoA = N-acetyl-L-glutamate + CoA + H(+) [RHEA:24292]
Step 3 of 4: N-acetyl-gamma-glutamyl-phosphate reductase (EC 1.2.1.38). Genes: argC (BTO11_14380, A0A2S7UY70)
  N-acetyl-L-glutamate 5-semialdehyde + phosphate + NADP(+) = N-acetyl-L-glutamyl 5-phosphate + NADPH + H(+) [RHEA:21588]
Step 4 of 4: acetylornithine transaminase (EC 2.6.1.11). Genes: argD (BTO11_06645, A0A2S7UVU0)
  N(2)-acetyl-L-ornithine + 2-oxoglutarate = N-acetyl-L-glutamate 5-semialdehyde + L-glutamate [RHEA:18049]

Sub-pathway: carbamoyl phosphate from bicarbonate
Step 1 of 1: carbamoyl-phosphate synthase (glutamine-hydrolyzing) (EC 6.3.5.5). Genes: carA (BTO11_16130, A0A2S7UZ66)
  hydrogencarbonate + L-glutamine + 2 ATP + H2O = carbamoyl phosphate + L-glutamate + 2 ADP + phosphate + 2 H(+) [RHEA:18633]
  L-glutamine + H2O = L-glutamate + NH4(+) [RHEA:15889]
Step 1 of 1: carbamoyl-phosphate synthase (glutamine-hydrolyzing) (EC 6.3.5.5); carbamoyl-phosphate synthase (ammonia) (EC 6.3.4.16). Genes: carB (BTO11_16125, A0A2S7UYG1)
  hydrogencarbonate + L-glutamine + 2 ATP + H2O = carbamoyl phosphate + L-glutamate + 2 ADP + phosphate + 2 H(+) [RHEA:18633]
  hydrogencarbonate + NH4(+) + 2 ATP = carbamoyl phosphate + 2 ADP + phosphate + 2 H(+) [RHEA:18029]

Sub-pathway: L-arginine from L-ornithine and carbamoyl phosphate
Step 2 of 3: argininosuccinate synthase (EC 6.3.4.5). Genes: argG (BTO11_14395, A0A2S7UYZ6)
  L-citrulline + L-aspartate + ATP = 2-(N(omega)-L-arginino)succinate + AMP + diphosphate + H(+) [RHEA:10932]
Step 3 of 3: argininosuccinate lyase (EC 4.3.2.1); amino-acid N-acetyltransferase (EC 2.3.1.1). Genes: argH (BTO11_14400, A0A2S7UXR6)
  2-(N(omega)-L-arginino)succinate = fumarate + L-arginine [RHEA:24020]
  L-glutamate + acetyl-CoA = N-acetyl-L-glutamate + CoA + H(+) [RHEA:24292]

Not placed at a step:
Other members. Genes: argR (BTO11_00155, A0A2S7URX0)

Pathway: L-arginine biosynthesis (amino-acid biosynthesis) in Psychrosphaera saromensis.
